Molybdopterin biosynthesis in Nocardioides perillae

Class: Cofactor biosynthesis. Proteins placed by automatic annotation (unreviewed entries).

Member: molybdopterin molybdotransferase (EC 2.10.1.1). Genes: BJ989_003293 (A0A7Y9RXA0), BJ989_003077 (A0A7Y9ULS2)
  adenylyl-molybdopterin + molybdate = Mo-molybdopterin + AMP + H(+) [RHEA:35047]
Member: GTP 3',8-cyclase (EC 4.1.99.22). Genes: moaA (BJ989_002120, A0A7Y9RUY3)
  GTP + AH2 + S-adenosyl-L-methionine = (8S)-3',8-cyclo-7,8-dihydroguanosine 5'-triphosphate + 5'-deoxyadenosine + L-methionine + A + H(+) [RHEA:49576]
Member: cyclic pyranopterin monophosphate synthase (EC 4.6.1.17). Genes: moaC (BJ989_003292, A0A7Y9RYC1)
  (8S)-3',8-cyclo-7,8-dihydroguanosine 5'-triphosphate = cyclic pyranopterin phosphate + diphosphate [RHEA:49580]
Other members. Genes: BJ989_003291 (A0A7Y9RYC0)
